Roseitalea-porphyridii (paromita98/RECONSTRUCTION-OF-GENOME-SCALE-METABOLIC-MODEL): N-hydroxy-L-pipecolate biosynthesis
Organism: Roseitalea porphyridii
4 reactions and 1 gene.

1. L-proline:NAD+ 2-oxidoreductase (rxn00928_c0), EC 1.5.1.1
   2 H+ + NADH + 1-Pyrroline-2-carboxylate -> NAD + L-Proline  (cytosol)
   Genes: NZ_CP036532_1_3138296_3139195

2. L-proline:NADP+ 2-oxidoreductase (rxn00930_c0), EC 1.5.1.1
   2 H+ + NADPH + 1-Pyrroline-2-carboxylate -> NADP + L-Proline  (cytosol)
   Genes: NZ_CP036532_1_3138296_3139195

3. L-Pipecolate:NAD+ 2-oxidoreductase (rxn01578_c0), EC 1.5.1.1
   NAD + L-Pipecolate -> 2 H+ + NADH + delta1-Piperideine-2-carboxylate  (cytosol)
   Genes: NZ_CP036532_1_3138296_3139195

4. L-Pipecolate:NADP+ 2-oxidoreductase (rxn01579_c0), EC 1.5.1.1
   NADP + L-Pipecolate -> 2 H+ + NADPH + delta1-Piperideine-2-carboxylate  (cytosol)
   Genes: NZ_CP036532_1_3138296_3139195